Carbohydrates and related molecules in Pseudoruegeria lutimaris DSM 25294
Subsystem of EMBL GEMs Pseudoruegeria lutimaris DSM 25294, a genome-scale metabolic model of Pseudoruegeria lutimaris DSM 25294. It holds 13 reactions and 11 genes.
The model file names no subsystems; reactions are grouped by the subsystem or pathway that their identifiers have in BiGG, VMH, KEGG or MetaCyc, so a group may be only a fragment of its pathway.

- H2O + Nicotinamide adenine dinucleotide + Propanal → 2 H+ + Nicotinamide adenine dinucleotide - reduced + Propionate (n-C3:0) in the cytosol. Aldehyde dehydrogenase  propanal  NAD, encoded by WP_093160351.1.
- H2O + Nicotinamide adenine dinucleotide + Aminoacetaldehyde → Glycine + H+ + Nicotinamide adenine dinucleotide - reduced in the cytosol. Aldehyde dehydrogenase  aminoacetaldehyde  NAD, encoded by WP_093160351.1.
- H2O + Nicotinamide adenine dinucleotide + Hexanal → 2 H+ + Hexanoate (n-C6:0) + Nicotinamide adenine dinucleotide - reduced in the cytosol. Aldehyde dehydrogenase  hexanal  NAD (EC 1.2.1.3, 1.2.1.36, 1.2.1.48), encoded by WP_093160351.1.
- L-Arabinose + H+ + Nicotinamide adenine dinucleotide phosphate - reduced ⇌ Nicotinamide adenine dinucleotide phosphate + L Arabinitol in the cytosol. Arabinose reductase (EC 1.1.1.2, 1.1.1.21), encoded by WP_093155340.1 or WP_093159513.1.
- H2O + Formamide → Formate + Ammonium in the cytosol. FORAMD (EC 3.5.1.49), encoded by WP_093150090.1 or WP_093153411.1.
- D Galactarate → H2O + 5 Dehydro 4 deoxy D glucarate in the cytosol. Galactarate dehydratase (EC 4.2.1.42), encoded by WP_093153304.1.
- 5 Dehydro 4 deoxy D glucarate → Pyruvate + 2 Hydroxy 3 oxopropanoate in the cytosol. 5 dehydro 4 deoxyglucarate aldolase (EC 4.1.2.20), no gene assigned.
- (R)-Glycerate + Nicotinamide adenine dinucleotide ⇌ H+ + Nicotinamide adenine dinucleotide - reduced + 2 Hydroxy 3 oxopropanoate in the cytosol. 2 hydroxy 3 oxopropionate reductase  NAD (EC 1.1.1, 1.1.1.60), encoded by WP_093152365.1.
- D-Glucarate → H2O + 5 Dehydro 4 deoxy D glucarate in the cytosol. Glucarate dehydratase (EC 4.2.1.40), encoded by WP_093153292.1.
- ATP + 2-Inosose → ADP + Dihydroxyacetone phosphate + 2 H+ + Malonate semialdehyde in the cytosol. Inositol catabolic reactions  lumped, no gene assigned.
- 2-Methylcitrate ⇌ Methylisocitrate in the cytosol. Methyl cis aconitase, encoded by WP_093158425.1.
- 2 H2O + Dextrin → 2 D-Glucose in the cytosol. Maltodextrin glucosidase  dextrin, encoded by WP_093161308.1.
- H+ + L-tartrate → CO2 + (R)-Glycerate in the cytosol. Tartrate decarboxylase (EC 4.1.1.73), encoded by WP_093156318.1.

Genes: WP_093160351.1, WP_093155340.1, WP_093159513.1, WP_093150090.1, WP_093153411.1, WP_093153304.1, WP_093153292.1, WP_093152365.1, WP_093158425.1, WP_093161308.1, WP_093156318.1